# RNA processing > pre-RNA splicing > spliceosome assembly and disassembly

Organism: Physcomitrium patens
Source: MapMan bin assignment (MapMan store resource 542)

RNA processing > pre-RNA splicing > spliceosome assembly and disassembly > RNA helicase activities (8):
- pp3c9_18320v3.1
- pp3c6_15830v3.1
- pp3c11_18810v3.1
- pp3c1_35880v3.1
- pp3c7_5890v3.1
- pp3c23_5290v3.1
- pp3c1_18490v3.1
- pp3c2_9850v3.1

RNA processing > pre-RNA splicing > spliceosome assembly and disassembly > assembly factor (GEMIN2) (1):
pp3c18_5230v3.1

RNA processing > pre-RNA splicing > spliceosome assembly and disassembly > Intron-Lariat Spliceosome (ILS) complex (6):
- pp3c19_6430v3.1
- pp3c22_1760v3.1
- pp3c23_12820v3.1
- pp3c24_1890v3.1
- pp3c5_20240v3.1
- pp3s62_10v3.1

Identifier: 16.1.5
Parent bin: RNA processing > pre-RNA splicing
Child terms with annotated genes: RNA processing > pre-RNA splicing > spliceosome assembly and disassembly > RNA helicase activities (8); RNA processing > pre-RNA splicing > spliceosome assembly and disassembly > assembly factor (GEMIN2) (1); RNA processing > pre-RNA splicing > spliceosome assembly and disassembly > Intron-Lariat Spliceosome (ILS) complex (6)
